Organism: Tribolium castaneum. Proteins placed by automatic annotation (unreviewed entries).

Sub-pathway: glutaryl-CoA from L-lysine
Step 1 of 6: saccharopine dehydrogenase (NADP(+), L-lysine-forming) (EC 1.5.1.8); saccharopine dehydrogenase (NAD(+), L-glutamate-forming) (EC 1.5.1.9). Genes: AUGUSTUS-3.0.2_02311 (TcasGA2_TC002311, D7EHU4)
  L-saccharopine + NADP(+) + H2O = L-lysine + 2-oxoglutarate + NADPH + H(+) [RHEA:19373]
  L-saccharopine + NAD(+) + H2O = (S)-2-amino-6-oxohexanoate + L-glutamate + NADH + H(+) [RHEA:24520]

Not placed at a step:
Other members. Genes: AUGUSTUS-3.0.2_10587 (TcasGA2_TC010587, D6WUB8)

Pathway: L-lysine degradation via saccharopine pathway (amino-acid degradation) in Tribolium castaneum.
